# Glycerolipid metabolism - Bordetella pseudohinzii
KEGG pathway bpdz00561
Organism: Bordetella pseudohinzii (Prokaryotes > Bacteria > Betaproteobacteria > Bordetella)
Derived from the reference map by orthology, which does not show that the pathway is active here.
Class: Metabolism > Lipid metabolism

Reactions
* 1-Acyl-sn-glycerol 3-phosphate => Phosphatidate. Phosphatidate + CoA <=> 1-Acyl-sn-glycerol 3-phosphate + Acyl-CoA (R02241, EC 2.3.1.51). Catalysed by 1-acyl-sn-glycerol-3-phosphate acyltransferase: BBN53_02460, BBN53_03915.
* Glycerol => sn-Glycerol 3-phosphate. ATP + Glycerol <=> ADP + sn-Glycerol 3-phosphate (R00847, EC 2.7.1.30). Catalysed by glycerol kinase: BBN53_02230.
* Acyl phosphate + sn-Glycerol 3-phosphate => 1-Acyl-sn-glycerol 3-phosphate. Acyl phosphate + sn-Glycerol 3-phosphate <=> 1-Acyl-sn-glycerol 3-phosphate + Orthophosphate (R12241, EC 2.3.1.275). Catalysed by acyl phosphate:glycerol-3-phosphate acyltransferase: BBN53_10940.
* 1,2-Diacyl-sn-glycerol => Phosphatidate. ATP + 1,2-Diacyl-sn-glycerol <=> ADP + Phosphatidate (R02240, EC 2.7.1.107). Catalysed by diacylglycerol kinase (ATP): BBN53_17835.
* 1,2-Diacyl-sn-glycerol => 1,2-Diacyl-3-alpha-D-glucosyl-sn-glycerol. UDP-glucose + 1,2-Diacyl-sn-glycerol <=> UDP + 1,2-Diacyl-3-alpha-D-glucosyl-sn-glycerol (R10850, EC 2.4.1.337). Catalysed by 1,2-diacylglycerol 3-alpha-glucosyltransferase/glucuronosyltransferase: BBN53_19765.
* Glycerol <=> Glycerone. Glycerol + NAD+ <=> Glycerone + NADH + H+ (R01034, EC 1.1.1.6). Catalysed by glycerol dehydrogenase: BBN53_18295.
* D-Glyceraldehyde <=> D-Glycerate. D-Glyceraldehyde + NAD+ + H2O <=> D-Glycerate + NADH + H+ (R01752, EC 1.2.1.3). Catalysed by aldehyde dehydrogenase (NAD+): BBN53_00255, BBN53_09670.
* D-Glycerate => 2-Phospho-D-glycerate. D-Glycerate + ATP <=> 2-Phospho-D-glycerate + ADP (R08572, EC 2.7.1.165). Catalysed by glycerate 2-kinase: BBN53_03860.
* Acyl-[acyl-carrier protein] => Acyl phosphate. Acyl-[acyl-carrier protein] + Orthophosphate <=> Acyl phosphate + Acyl-carrier protein (R12240, EC 2.3.1.274). Catalysed by phosphate acyltransferase: BBN53_05935.
